DTTP biosynthesis in Nocardioides glacieisoli

Class: Pyrimidine metabolism. Proteins placed by automatic annotation (unreviewed entries).

Member: thymidylate synthase (EC 2.1.1.45). Genes: thyA (EUA06_18215, A0A4Q2RK65)
  dUMP + (6R)-5,10-methylene-5,6,7,8-tetrahydrofolate = 7,8-dihydrofolate + dTMP [RHEA:12104]
